Organism: Prevotella pectinovora. Proteins placed by automatic annotation (unreviewed entries).

Sub-pathway: L-tryptophan from chorismate
Step 3 of 5: phosphoribosylanthranilate isomerase (EC 5.3.1.24). Genes: trpF (ST44_00715, A0A0D0I8L9)
  N-(5-phospho-beta-D-ribosyl)anthranilate = 1-(2-carboxyphenylamino)-1-deoxy-D-ribulose 5-phosphate [RHEA:21540]

Pathway: L-tryptophan biosynthesis (amino-acid biosynthesis) in Prevotella pectinovora.
